Oxidative phosphorylation in Brevibacillus nitrificans

Class: Energy metabolism. Proteins placed by automatic annotation (unreviewed entries).

Member: cytochrome-c oxidase (EC 7.1.1.9). Genes: ctaD (EDM59_11590, A0A3M8DI27)
  4 Fe(II)-[cytochrome c] + O2 + 8 H(+)(in) = 4 Fe(III)-[cytochrome c] + 2 H2O + 4 H(+)(out) [RHEA:11436]
